A KEGG organism pathway
Organism: Saccharomyces cerevisiae (budding yeast) (Eukaryotes > Fungi > Ascomycetes > Saccharomycetes)

## Reaction sequence 1
(1) D-Fructose 6-phosphate => D-Glucosamine 6-phosphate. L-Glutamine + D-Fructose 6-phosphate <=> L-Glutamate + D-Glucosamine 6-phosphate (R00768, EC 2.6.1.16). Catalysed by glutamine---fructose-6-phosphate transaminase (isomerizing): GFA1 (YKL104C), YMR084W.
(2) D-Glucosamine 6-phosphate => N-Acetyl-D-glucosamine 6-phosphate. Acetyl-CoA + D-Glucosamine 6-phosphate <=> CoA + N-Acetyl-D-glucosamine 6-phosphate (R02058, EC 2.3.1.4). Catalysed by glucosamine-phosphate N-acetyltransferase: GNA1 (YFL017C).
(3) N-Acetyl-D-glucosamine 6-phosphate <=> N-Acetyl-alpha-D-glucosamine 1-phosphate (R08193, EC 5.4.2.3). Catalysed by phosphoacetylglucosamine mutase: PCM1 (YEL058W).
(4) N-Acetyl-alpha-D-glucosamine 1-phosphate => UDP-N-acetyl-alpha-D-glucosamine. UTP + N-Acetyl-alpha-D-glucosamine 1-phosphate <=> Diphosphate + UDP-N-acetyl-alpha-D-glucosamine (R00416, EC 2.7.7.23). Catalysed by UDP-N-acetylglucosamine/UDP-N-acetylgalactosamine diphosphorylase: QRI1 (YDL103C).

## Reaction sequence 2
(1) alpha-D-Glucose => alpha-D-Glucose 6-phosphate. ATP + alpha-D-Glucose <=> ADP + alpha-D-Glucose 6-phosphate (R01786, EC 2.7.1.1). Catalysed by hexokinase: GLK1 (YCL040W), EMI2 (YDR516C), HXK1 (YFR053C), HXK2 (YGL253W), NGK1 (YLR446W).
(2) alpha-D-Glucose 6-phosphate <=> D-Glucose 1-phosphate. D-Glucose 1-phosphate <=> alpha-D-Glucose 6-phosphate (R00959, EC 5.4.2.2). Catalysed by phosphoglucomutase: PGM1 (YKL127W), PGM2 (YMR105C), PRM15 (YMR278W).
(3) D-Glucose 1-phosphate <=> UDP-glucose. UTP + D-Glucose 1-phosphate <=> Diphosphate + UDP-glucose (R00289, EC 2.7.7.9). Catalysed by UTP--glucose-1-phosphate uridylyltransferase: YHL012W, UGP1 (YKL035W).

## Reaction sequence 3
(1) D-Mannose => D-Mannose 6-phosphate. ATP + D-Mannose <=> ADP + D-Mannose 6-phosphate (R01326, EC 2.7.1.1). Catalysed by hexokinase: GLK1, EMI2, HXK1, HXK2, NGK1.
(2) D-Mannose 6-phosphate <=> D-Mannose 1-phosphate (R01818, EC 5.4.2.8). Catalysed by phosphomannomutase: SEC53 (YFL045C).
(3) D-Mannose 1-phosphate <=> GDP-mannose. GTP + D-Mannose 1-phosphate <=> Diphosphate + GDP-mannose (R00885, EC 2.7.7.13). Catalysed by mannose-1-phosphate guanylyltransferase: PSA1 (YDL055C).

## Reaction sequence 4
(1) alpha-D-Galactose => alpha-D-Galactose 1-phosphate. ATP + alpha-D-Galactose <=> ADP + alpha-D-Galactose 1-phosphate (R01092, EC 2.7.1.6). Catalysed by galactokinase: GAL1 (YBR020W), GAL3 (YDR009W).
(2) alpha-D-Galactose 1-phosphate <=> UDP-alpha-D-galactose. UDP-glucose + alpha-D-Galactose 1-phosphate <=> D-Glucose 1-phosphate + UDP-alpha-D-galactose (R00955, EC 2.7.7.12). Catalysed by UDPglucose--hexose-1-phosphate uridylyltransferase: GAL7 (YBR018C).

## Further reactions
- N-Acetyl-alpha-D-galactosamine 1-phosphate <=> UDP-N-acetyl-D-galactosamine. UTP + N-Acetyl-alpha-D-galactosamine 1-phosphate <=> Diphosphate + UDP-N-acetyl-D-galactosamine (R10183, EC 2.7.7.83). Catalysed by UDP-N-acetylglucosamine/UDP-N-acetylgalactosamine diphosphorylase: QRI1.
- D-Fructose 6-phosphate <=> D-Mannose 6-phosphate. D-Mannose 6-phosphate <=> D-Fructose 6-phosphate (R00772, EC 5.3.1.8). Catalysed by mannose-6-phosphate isomerase: PMI40 (YER003C).
- UDP-glucose <=> UDP-alpha-D-galactose (R00291, EC 5.1.3.2). Catalysed by UDP-glucose 4-epimerase: GAL10 (YBR019C).
- UDP-N-acetyl-alpha-D-glucosamine => Chitin. UDP-N-acetyl-alpha-D-glucosamine + Chitin <=> UDP + Chitin (R02335, EC 2.4.1.16). Catalysed by chitin synthase: CHS3 (YBR023C), CHS2 (YBR038W), CHS1 (YNL192W).
- Chitin => N-Acetyl-D-glucosamine. Chitin + H2O <=> N-Acetyl-D-glucosamine + Chitin (R01206, EC 3.2.1.14). Catalysed by chitinase: CTS2 (YDR371W), CTS1 (YLR286C).
- D-Glucosamine => D-Glucosamine 6-phosphate. ATP + D-Glucosamine <=> ADP + D-Glucosamine 6-phosphate (R01961, EC 2.7.1.1). Catalysed by hexokinase: GLK1, EMI2, HXK1, HXK2, NGK1.
- Chitin => Chitosan. Chitin + n H2O <=> Chitosan + n Acetate (R02333, EC 3.5.1.41). Catalysed by chitin deacetylase: CDA1 (YLR307W), CDA2 (YLR308W).
- Chitin => Chitobiose. Chitin + H2O <=> Chitobiose + Chitin (R02334, EC 3.2.1.14). Catalysed by chitinase: CTS2, CTS1.
- alpha-D-Glucose 6-phosphate <=> beta-D-Fructose 6-phosphate (R02740, EC 5.3.1.9). Catalysed by glucose-6-phosphate isomerase: PGI1 (YBR196C).
- alpha-D-Glucose 6-phosphate <=> D-Fructose 6-phosphate (R13199, EC 5.3.1.9). Catalysed by glucose-6-phosphate isomerase: PGI1.
- D-Fructose => D-Fructose 6-phosphate. ATP + D-Fructose <=> ADP + D-Fructose 6-phosphate (R00760, EC 2.7.1.1). Catalysed by hexokinase: GLK1, EMI2, HXK1, HXK2, NGK1.

## Compounds on the reference map, across all species
UDP-glucose; D-Glucose; UDP-N-acetyl-alpha-D-glucosamine; UDP-alpha-D-galactose; D-Fructose 6-phosphate; D-Fructose; GDP-mannose; D-Glucose 1-phosphate; N-Acetyl-D-glucosamine; D-Mannose; UDP-glucuronate; D-Xylose; UDP-D-xylose; D-Glucuronate; UDP-N-acetyl-D-galactosamine; D-Arabinose; L-Arabinose; alpha-D-Glucose; D-Mannose 6-phosphate; GDP-L-fucose; D-Glucosamine; D-Galacturonate; D-Glucosamine 6-phosphate; N-Acetyl-D-glucosamine 6-phosphate; GDP-glucose; alpha-D-Galactose 1-phosphate; Chitin; ADP-glucose; CDP-glucose; UDP-D-galacturonate; D-Mannose 1-phosphate; N-Acetyl-D-mannosamine; alpha-D-Glucose 6-phosphate; Pectin; Chitosan; dTDP-glucose; UDP-L-arabinose; GDP-D-mannuronate; alpha-D-Galactose; L-Fucose; UDP-N-acetylmuramate; N-Acetyl-D-galactosamine; UDP-N-acetyl-D-mannosamine; UDP-apiose; Chitobiose; D-Galactosamine; GDP-L-galactose; 1,4-beta-D-Xylan; Arabinan; N-Acetylmuramate; L-Fucose 1-phosphate; UDP-alpha-D-galactofuranose; alpha-D-Xylose 1-phosphate; beta-L-Arabinose 1-phosphate; 1-Phospho-alpha-D-galacturonate; N-Acetyl-D-mannosamine 6-phosphate; N-Acetyl-alpha-D-glucosamine 1-phosphate; UDP-N-acetyl-3-(1-carboxyvinyl)-D-glucosamine; D-Glucuronate 1-phosphate; D-Glucosaminide; alpha-D-Glucosamine 1-phosphate; N-Acetyl-D-galactosamine 6-phosphate; D-Galactosamine 6-phosphate; UDP-6-sulfoquinovose; GDP-L-gulose; alpha-D-Arabinopyranose 1-phosphate; N-Acetylmuramic acid 6-phosphate; GDP-D-arabinopyranose; N-Acetyl-alpha-D-galactosamine 1-phosphate; UDP-L-arabinofuranose; 1,6-Anhydro-N-acetyl-beta-muramate; N-Acetylmuramic acid alpha-1-phosphate; alpha-D-Galactosamine 1-phosphate

This pathway is Amino sugar and nucleotide sugar metabolism - Saccharomyces cerevisiae (budding yeast).
KEGG pathway sce00520
Class: Metabolism > Glycan biosynthesis and metabolism

## Modules complete in this genome
- UDP-Glc biosynthesis, Glc => UDP-Glc (M00549)
- UDP-Gal biosynthesis, Gal => UDP-Gal (M00554)
- UDP-GlcNAc biosynthesis, eukaryotes, Fru-6P => UDP-GlcNAc (M00892)
- GDP-Man biosynthesis, Man => GDP-Man (M01015)
- GDP-Man biosynthesis, Fru-6P => GDP-Man (M01000)

## Related pathways
- Glycolysis / Gluconeogenesis; Pentose and glucuronate interconversions; Fructose and mannose metabolism; Galactose metabolism; Ascorbate and aldarate metabolism; Starch and sucrose metabolism; N-Glycan biosynthesis; Biosynthesis of various nucleotide sugars

## References
- Wyk P and Reeves P. Identification and sequence of the gene for abequose synthase, which confers antigenic specificity on group B salmonellae: homology with galactose epimerase. J Bacteriol 171:5687-93 (1989) PMID:2793832
- Thorson JS et al. Studies of the biosynthesis of 3,6-dideoxyhexoses: molecular cloning and characterization of the asc (ascarylose) region from Yersinia pseudotuberculosis serogroup VA. J Bacteriol 176:5483-93 (1994) PMID:8071227
- Kessler AC et al. Molecular analysis of the 3,6-dideoxyhexose pathway genes of Yersinia pseudotuberculosis serogroup IIA. J Bacteriol 175:1412-22 (1993) PMID:8444803
- Danese PN et al. Accumulation of the enterobacterial common antigen lipid II biosynthetic intermediate stimulates degP transcription in Escherichia coli. J Bacteriol 180:5875-84 (1998) PMID:9811644
- Skurnik M et al. Characterization of the O-antigen gene clusters of Yersinia pseudotuberculosis and the cryptic O-antigen gene cluster of Yersinia pestis shows that the plague bacillus is most closely related to and has evolved from Y. pseudotuberculosis serotype O:1b. Mol Microbiol 37:316-30 (2000) doi:10.1046/j.1365-2958.2000.01993.x
- Stover CK et al. Complete genome sequence of Pseudomonas aeruginosa PAO1, an opportunistic pathogen. Nature 406:959-64 (2000) doi:10.1038/35023079
- Ringenberg M et al. Redirection of sialic acid metabolism in genetically engineered Escherichia coli. Glycobiology 11:533-9 (2001) doi:10.1093/glycob/11.7.533
- McCoy AJ et al. In vitro and in vivo functional activity of Chlamydia MurA, a UDP-N-acetylglucosamine enolpyruvyl transferase involved in peptidoglycan synthesis and fosfomycin resistance. J Bacteriol 185:1218-28 (2003) doi:10.1128/JB.185.4.1218-1228.2003
- JACOBSON B and DAVIDSON EA. Biosynthesis of uronic acids by skin enzymes. I. Uridine diphosphate-D-glucuronic acid-5-epimerase. J Biol Chem 237:638-42 (1962)
- Seifert GJ. Nucleotide sugar interconversions and cell wall biosynthesis: how to bring the inside to the outside. Curr Opin Plant Biol 7:277-84 (2004) doi:10.1016/j.pbi.2004.03.004
- Uehara T and Park JT. The N-acetyl-D-glucosamine kinase of Escherichia coli and its role in murein recycling. J Bacteriol 186:7273-9 (2004) doi:10.1128/JB.186.21.7273-7279.2004
- Breazeale SD et al. A formyltransferase required for polymyxin resistance in Escherichia coli and the modification of lipid A with 4-Amino-4-deoxy-L-arabinose. Identification and function oF UDP-4-deoxy-4-formamido-L-arabinose. J Biol Chem 280:14154-67 (2005) doi:10.1074/jbc.M414265200
- Williams GJ et al. Structure and function of both domains of ArnA, a dual function decarboxylase and a formyltransferase, involved in 4-amino-4-deoxy-L-arabinose biosynthesis. J Biol Chem 280:23000-8 (2005) doi:10.1074/jbc.M501534200
- Maliekal P et al. Identification of the sequence encoding N-acetylneuraminate-9-phosphate phosphatase. Glycobiology 16:165-72 (2006) doi:10.1093/glycob/cwj050
- Campbell CT and Yarema KJ. Large-scale approaches for glycobiology. Genome Biol 6:236 (2005) doi:10.1186/gb-2005-6-11-236
- Uehara T et al. MurQ Etherase is required by Escherichia coli in order to metabolize anhydro-N-acetylmuramic acid obtained either from the environment or from its own cell wall. J Bacteriol 188:1660-2 (2006) doi:10.1128/JB.188.4.1660-1662.2006
- Lanot A et al. The glucosyltransferase UGT72E2 is responsible for monolignol 4-O-glucoside production in Arabidopsis thaliana. Plant J 48:286-95 (2006) doi:10.1111/j.1365-313X.2006.02872.x
- Muller R et al. Genome-wide analysis of the Arabidopsis leaf transcriptome reveals interaction of phosphate and sugar metabolism. Plant Physiol 143:156-71 (2007) doi:10.1104/pp.106.090167
- Oka T et al. Functional analysis of Arabidopsis thaliana RHM2/MUM4, a multidomain protein involved in UDP-D-glucose to UDP-L-rhamnose conversion. J Biol Chem 282:5389-403 (2007) doi:10.1074/jbc.M610196200
- Greenberg DE et al. Genome sequence analysis of the emerging human pathogenic acetic acid bacterium Granulibacter bethesdensis. J Bacteriol 189:8727-36 (2007) doi:10.1128/JB.00793-07
- Kotake T et al. A bifunctional enzyme with L-fucokinase and GDP-L-fucose pyrophosphorylase activities salvages free L-fucose in Arabidopsis. J Biol Chem 283:8125-35 (2008) doi:10.1074/jbc.M710078200
- Vorholter FJ et al. The genome of Xanthomonas campestris pv. campestris B100 and its use for the reconstruction of metabolic pathways involved in xanthan biosynthesis. J Biotechnol 134:33-45 (2008) doi:10.1016/j.jbiotec.2007.12.013
- Albermann C and Piepersberg W. Expression and identification of the RfbE protein from Vibrio cholerae O1 and its use for the enzymatic synthesis of GDP-D-perosamine. Glycobiology 11:655-61 (2001) doi:10.1093/glycob/11.8.655
